SYT3: predicted functional interactions
Reactome functional interaction network. Organism: Homo sapiens.

- SYT3 has a predicted functional interaction (classifier score) with SNAP25 (0.94), SYT10 (0.97), SYT2 (0.93), SYT4 (0.92), SYT6 (0.97), SYT7 (0.93), SYT9 (0.89).